# Chromatin organisation > post-translational histone modification > histone phosphorylation

Organism: Brachypodium distachyon
Source: MapMan bin assignment (PLAZA 5.0)

Chromatin organisation > post-translational histone modification > histone phosphorylation > protein kinase (AURORA) (2):
- LOC100822167 (serine/threonine-protein kinase Aurora-3)
- LOC100832120 (serine/threonine-protein kinase Aurora-2)

Chromatin organisation > post-translational histone modification > histone phosphorylation > protein kinase (MLK) (8):
LOC100821235 LOC100844718 LOC100825718 LOC100836999 LOC100829940 LOC100845295 LOC100829097 LOC100839189

Chromatin organisation > post-translational histone modification > histone phosphorylation > protein kinase (Haspin) (1):
LOC100846250

Identifier: 12.3.5
Parent bin: Chromatin organisation > post-translational histone modification
Child terms with annotated genes: Chromatin organisation > post-translational histone modification > histone phosphorylation > protein kinase (AURORA) (2); Chromatin organisation > post-translational histone modification > histone phosphorylation > protein kinase (MLK) (8); Chromatin organisation > post-translational histone modification > histone phosphorylation > protein kinase (Haspin) (1)
